Carbohydrate-active enzymes of one genome, by CAZy family (locus or protein name [GenBank protein]).
Glycoside Hydrolases (GH) in 69 proteins; GlycosylTransferases (GT) in 40 proteins; Polysaccharide Lyases (PL) in 1 proteins; Carbohydrate Esterases (CE) in 5 proteins; Auxiliary Activitys (AA) in 1 proteins; Carbohydrate-Binding Modules (CBM) in 14 proteins

GH1 (6): QY056_07215 [WKG22348.1]; QY056_19490 [WKG20575.1]; QY056_01380 [WKG21256.1]; QY056_11575 [WKG19133.1]; QY056_00965 [WKG21180.1]; QY056_16170 [WKG19986.1]
GH2 (2): QY056_06020 [WKG22134.1]; QY056_08550 [WKG22604.1]
GH3 (3): QY056_12095 [WKG19228.1]; QY056_12720 (NagZ) [WKG19347.1]; QY056_02050 (BglX) [WKG21387.1]
GH4 (3): QY056_11120 [WKG19042.1]; QY056_16310 [WKG20010.1]; QY056_12295 [WKG19265.1]
GH5 (1): QY056_17590 [WKG20229.1]
GH8 (1): QY056_15660 (BcsZ) [WKG23153.1]
GH13 (6): QY056_21360 (AmyA) [WKG20900.1]; QY056_04105 (TreY) [WKG21775.1]; QY056_01230 [WKG21230.1]; QY056_19830 (TreC) [WKG20642.1]; QY056_10530 [WKG22975.1]; QY056_00720 [WKG21135.1]
GH18 (1): QY056_12455 [WKG19296.1]
GH18+CBM5+CBM5 (1): QY056_10865 [WKG23038.1]
GH19 (1): QY056_11480 [WKG19114.1]
GH19+CBM73 (1): QY056_10875 [WKG23040.1]
GH20 (1): QY056_19865 [WKG20648.1]
GH23 (5): QY056_18470 (EmtA) [WKG20387.1]; QY056_15540 (SltY) [WKG19871.1]; QY056_05520 (MltF) [WKG22042.1]; QY056_13255 (MltC) [WKG23136.1]; QY056_10870 (IagB) [WKG23039.1]
GH23+CBM50+CBM50 (1): QY056_14630 (MltD) [WKG19702.1]
GH24 (3): QY056_10055 [WKG22889.1]; QY056_02455 (fragment) [WKG21465.1]; QY056_09065 [WKG23106.1]
GH28 (1): QY056_04055 [WKG21765.1]
GH31 (4): QY056_05075 [WKG21958.1]; QY056_20900 (YicI) [WKG20825.1]; QY056_07240 [WKG22353.1]; QY056_12510 [WKG19307.1]
GH32 (1): QY056_04180 [WKG21787.1]
GH36 (1): QY056_04970 [WKG21937.1]
GH37 (2): QY056_18485 [WKG20390.1]; QY056_02470 [WKG21468.1]
GH38 (1): QY056_06550 (MngB) [WKG22225.1]
GH43 (1): QY056_09410 [WKG22768.1]
GH43+CBM91 (1): QY056_19945 [WKG20661.1]
GH65 (1): QY056_10565 [WKG22982.1]
GH73 (2): QY056_00715 [WKG21134.1]; QY056_08100 (FlgJ) [WKG22517.1]
GH77 (1): QY056_02880 (MalQ) [WKG21547.1]
GH88 (1): QY056_13000 [WKG19397.1]
GH102 (1): QY056_01095 (MltA) [WKG21203.1]
GH103 (1): QY056_19410 (MltB) [WKG20559.1]
GH105 (1): QY056_16550 [WKG23161.1]
GH154 (1): QY056_12990 [WKG19395.1]
GH186 (2): QY056_07945 (MdoG) [WKG22487.1]; QY056_03800 [WKG21717.1]
GHnc (4): QY056_18655 [WKG20420.1]; QY056_22010 [WKG23263.1]; QY056_11460 [WKG19110.1]; QY056_08185 (YceG) [WKG22534.1]
GT2 (12): QY056_16830 [WKG20107.1]; QY056_16820 [WKG20105.1]; QY056_07950 (MdoH) [WKG22488.1]; QY056_20270 (WcaE) [WKG20722.1]; QY056_16860 [WKG20113.1]; QY056_10260 (WcaA) [WKG23116.1]; QY056_13145 (PgaC) [WKG19426.1]; QY056_02590 [WKG21490.1]; QY056_05990 [WKG22129.1]; QY056_16905 [WKG20122.1]; QY056_15650 (BcsA) [WKG19887.1]; QY056_20250 (WcaA) [WKG20718.1]
GT4 (6): QY056_20390 [WKG20744.1]; QY056_16835 [WKG20108.1]; QY056_20325 (WcaL) [WKG20732.1]; QY056_20295 (WcaI) [WKG20726.1]; QY056_16900 [WKG20121.1]; QY056_16840 [WKG20109.1]
GT5 (1): QY056_02840 (GlgA) [WKG23064.1]
GT9 (3): QY056_16870 (RfaC) [WKG20115.1]; QY056_16875 (RfaF) [WKG20116.1]; QY056_16845 (RfaQ) [WKG20110.1]
GT17 (1): QY056_20630 (fragment) [WKG20783.1]
GT19 (1): QY056_09760 (LpxB) [WKG22836.1]
GT20 (1): QY056_16670 (OtsA) [WKG20080.1]
GT26 (1): QY056_17025 (WecG) [WKG20143.1]
GT28 (1): QY056_19065 (MurG) [WKG20498.1]
GT30 (1): QY056_16825 (WaaA) [WKG20106.1]
GT35 (2): QY056_02845 (GlgP) [WKG21540.1]; QY056_02875 (MalP) [WKG21546.1]
GT51 (4): QY056_02975 (MrcA) [WKG21565.1]; QY056_11135 (PbpC) [WKG19045.1]; QY056_14105 (MtgA) [WKG19603.1]; QY056_09605 (MrcB) [WKG22805.1]
GT56 (1): QY056_17015 [WKG20141.1]
GT119 (2): QY056_06200 (MrdB) [WKG22167.1]; QY056_19060 (FtsW) [WKG20497.1]
GT120 (1): QY056_17020 (WzyE) [WKG20142.1]
GT121 (1): QY056_16855 [WKG20112.1]
GTnc (1): QY056_20260 (WcaC) [WKG20720.1]
PL22 (1): QY056_01160 [WKG21216.1]
CE4+GH153 (1): QY056_13150 (PgaB) [WKG19427.1]
CE8 (1): QY056_06725 [WKG22253.1]
CE9 (1): QY056_06350 (NagA) [WKG22189.1]
CE11 (1): QY056_19095 (LpxC) [WKG20504.1]
CEnc (1): QY056_12290 (ChbG) [WKG19264.1]
AA10+CBM73 (1): QY056_19870 (GbpA) [WKG20649.1]
CBM34+GH13 (1): QY056_14265 (MalZ) [WKG19633.1]
CBM48+GH13 (3): QY056_04110 (TreZ) [WKG21776.1]; QY056_02830 (GlgX) [WKG21538.1]; QY056_04100 (GlgX) [WKG21774.1]
CBM50 (4): QY056_13010 (LysM) [WKG19399.1]; QY056_19655 (NlpD) [WKG20608.1]; QY056_16460 (MepM) [WKG20039.1]; QY056_01315 (ActS) [WKG21244.1]
CBMnc+GH13 (1): QY056_02825 (GlgB) [WKG21537.1]

Together, these records describe Enterobacter hormaechei subsp. xiangfangensis Eh8322_LBHALD.